# RNA processing > RNA 3'-end processing > mRNA polyadenylation > poly(A) RNA polymerase activity > poly(A) RNA polymerase regulatory protein

Organism: Coffea canephora
Source: MapMan bin assignment (PLAZA 5.0)

Genes assigned to this bin (3):
- Cc00_g13070
- Cc00_g20090
- Cc07_g14780

Identifier: 16.3.1.1.2
Parent bin: RNA processing > RNA 3'-end processing > mRNA polyadenylation > poly(A) RNA polymerase activity
